A KEGG organism pathway
Organism: Phaeobacter piscinae (Prokaryotes > Bacteria > Alphaproteobacteria > Phaeobacter)
The steps and any description are KEGG's general ones. This genome's genes are matched to them by orthology.

## Reactions
- L-Methionine => S-Adenosyl-L-methionine. Orthophosphate + Diphosphate + S-Adenosyl-L-methionine <=> ATP + L-Methionine + H2O (R00177, EC 2.5.1.6). Catalysed by S-adenosylmethionine synthetase: metK (PhaeoP14_00397).
- cis-beta-D-Glucosyl-2-hydroxycinnamate => cis-2-Hydroxycinnamate. cis-beta-D-Glucosyl-2-hydroxycinnamate + H2O <=> cis-2-Hydroxycinnamate + D-Glucose (R04998, EC 3.2.1.21). Catalysed by beta-glucosidase: bglA (PhaeoP14_00705).
- 3-Dehydroshikimate => 3,5-Dehydroshikimate. 3-Dehydroshikimate + NADP+ <=> 3,5-Dehydroshikimate + NADPH + H+ (R12885, EC 1.1.1.25). Catalysed by shikimate dehydrogenase: aroE (PhaeoP14_03324).

This pathway is Biosynthesis of various plant secondary metabolites - Phaeobacter piscinae.
KEGG pathway ppic00999
Class: Metabolism > Biosynthesis of other secondary metabolites
